Ssh3
Organism: Mus musculus (translated from human by orthology)
Evidence: text mining, prediction, high-throughput screens or automatic expansion of pathway diagrams; not curated as such by hand
Identifier: Q8K330
Protein name: Protein phosphatase Slingshot homolog 3

Text-mined or predicted regulation:
- Transcription factors without a cited paper, each regulates transcription of Ssh3: Cebpa, Ctcf, E2f4, Egr1, Esr1, Ets1, Foxa1, Gata3, Prdm14 [PAZAR, DoRothEA confidence D]; Elf5, Mbd3, Mnt [ReMap, DoRothEA confidence D]; Tfap2c [ENCODE-proximal, JASPAR, PAZAR, DoRothEA confidence C]